One subsystem of Path2Models BMID000000140280, a genome-scale metabolic model of Mycobacterium intracellulare MOTT-64: 1 reaction and 1 gene.
The model assigns no subsystems; reactions are grouped by the KEGG pathway of their KEGG reaction, so a group may be only a fragment of its pathway. Arrows are two-way because the pipeline did not curate directions.

- acetyl-CoA(4-) + 2,4-Diamino-6-nitrotoluene <=> 4-Acetamido-2-amino-6-nitrotoluene + CoA in the intracellular. acetyl-CoA:2,4-diamino-6-nitrotoluene N-acetyltransferase (EC 2.3.1.5), encoded by OCQ_RS02555.

Subsystem: Nitrotoluene degradation